Organism: Petunia axillaris
Source: MapMan bin assignment (PLAZA 5.0)

Genes assigned to this bin (1):
- Peaxi162Scf00207g00430

MapMan bin: Lipid metabolism > glycerolipid biosynthesis > phosphatidylcholine > phosphotidyl-base N-methyltransferase
Identifier: 5.2.5.2
Parent bin: Lipid metabolism > glycerolipid biosynthesis > phosphatidylcholine
